Tricarboxylic acid cycle in Pseudochrobactrum saccharolyticum

Class: Carbohydrate metabolism. Proteins placed by automatic annotation (unreviewed entries).

Sub-pathway: isocitrate from oxaloacetate
Step 1 of 2: citrate synthase (unknown stereospecificity) (EC 2.3.3.16); citrate (Si)-synthase (EC 2.3.3.1). Genes: HNQ68_001268 (A0A7W8AIX5)
  oxaloacetate + acetyl-CoA + H2O = citrate + CoA + H(+) [RHEA:16845]
Step 1 of 2: citrate synthase (unknown stereospecificity) (EC 2.3.3.16); citrate (Si)-synthase (EC 2.3.3.1); 2-methylcitrate synthase (EC 2.3.3.5). Genes: HNQ68_002199 (A0A7W8AM51)
  oxaloacetate + acetyl-CoA + H2O = citrate + CoA + H(+) [RHEA:16845]
  propanoyl-CoA + oxaloacetate + H2O = (2S,3S)-2-methylcitrate + CoA + H(+) [RHEA:23780]
Step 2 of 2: aconitate hydratase (EC 4.2.1.3); 2-methylisocitrate dehydratase (EC 4.2.1.99). Genes: HNQ68_000764 (A0A7W8AH27)
  citrate = D-threo-isocitrate [RHEA:10336]
  (2S,3R)-3-hydroxybutane-1,2,3-tricarboxylate = 2-methyl-cis-aconitate + H2O [RHEA:17941]

Sub-pathway: succinate from succinyl-CoA (ligase route)
Step 1 of 1: succinate--CoA ligase (ADP-forming) (EC 6.2.1.5); succinate--CoA ligase (GDP-forming) (EC 6.2.1.4). Genes: sucD (HNQ68_000998, A0A7W8AHH4)
  succinate + ATP + CoA = succinyl-CoA + ADP + phosphate [RHEA:17661]
  GTP + succinate + CoA = succinyl-CoA + GDP + phosphate [RHEA:22120]
Step 1 of 1: succinate--CoA ligase (ADP-forming) (EC 6.2.1.5); succinate--CoA ligase (GDP-forming) (EC 6.2.1.4); malate--CoA ligase (EC 6.2.1.9). Genes: sucC (HNQ68_000999, A0A7W8AHG3)
  succinate + ATP + CoA = succinyl-CoA + ADP + phosphate [RHEA:17661]
  GTP + succinate + CoA = succinyl-CoA + GDP + phosphate [RHEA:22120]
  (S)-malate + ATP + CoA = (S)-malyl-CoA + ADP + phosphate [RHEA:26193]

Sub-pathway: fumarate from succinate (eukaryal route)
Step 1 of 1: succinate dehydrogenase (EC 1.3.5.1). Genes: HNQ68_001029 (A0A7W8AHI1), HNQ68_001028 (A0A7W8AHJ1)
  a quinone + succinate = fumarate + a quinol [RHEA:40523]

Sub-pathway: (S)-malate from fumarate
Step 1 of 1: fumarate hydratase (EC 4.2.1.2). Genes: fumC (HNQ68_000241, A0A7W8EN11)
  (S)-malate = fumarate + H2O [RHEA:12460]

Not placed at a step:
Other members. Genes: HNQ68_001027 (A0A7W8AHU8)
